L-valine biosynthesis in Jannaschia rubra

Class: Amino-acid biosynthesis. Proteins placed by automatic annotation (unreviewed entries).

Sub-pathway: L-valine from pyruvate
Step 1 of 4: acetolactate synthase (EC 2.2.1.6). Genes: ilvI (JAN5088_01621, A0A0M6XP29), ilvH (JAN5088_01886, A0A0M6XPL9)
  2 pyruvate + H(+) = (2S)-2-acetolactate + CO2 [RHEA:25249]
Step 2 of 4: ketol-acid reductoisomerase (NADP(+)) (EC 1.1.1.86); ketol-acid reductoisomerase [NAD(P)(+)] (EC 1.1.1.383). Genes: ilvC (JAN5088_01119, A0A0M6XQN7)
  (2R)-2,3-dihydroxy-3-methylbutanoate + NADP(+) = (2S)-2-acetolactate + NADPH + H(+) [RHEA:22068]
  (2R,3R)-2,3-dihydroxy-3-methylpentanoate + NADP(+) = (S)-2-ethyl-2-hydroxy-3-oxobutanoate + NADPH + H(+) [RHEA:13493]
Step 3 of 4: dihydroxy-acid dehydratase (EC 4.2.1.9). Genes: ilvD (JAN5088_01377, A0A0M6XN85)
  (2R,3R)-2,3-dihydroxy-3-methylpentanoate = (S)-3-methyl-2-oxopentanoate + H2O [RHEA:27694]
  (2R)-2,3-dihydroxy-3-methylbutanoate = 3-methyl-2-oxobutanoate + H2O [RHEA:24809]
Step 4 of 4: branched-chain-amino-acid transaminase (EC 2.6.1.42). Genes: ilvE_2 (JAN5088_01281, A0A0M6XMV2)
  L-leucine + 2-oxoglutarate = 4-methyl-2-oxopentanoate + L-glutamate [RHEA:18321]
  L-isoleucine + 2-oxoglutarate = (S)-3-methyl-2-oxopentanoate + L-glutamate [RHEA:24801]
  L-valine + 2-oxoglutarate = 3-methyl-2-oxobutanoate + L-glutamate [RHEA:24813]
